Organism: Enterococcus aquimarinus. Proteins placed by automatic annotation (unreviewed entries).

Member: tRNA (guanine(46)-N(7))-methyltransferase (EC 2.1.1.33). Genes: trmB (RU93_GL002214, A0A1L8QSC3)
  guanosine(46) in tRNA + S-adenosyl-L-methionine = N(7)-methylguanosine(46) in tRNA + S-adenosyl-L-homocysteine [RHEA:42708]

Pathway: N(7)-methylguanine-tRNA biosynthesis (trna modification) in Enterococcus aquimarinus.
